Pathway: Riboflavin metabolism - Comamonas endophytica
KEGG pathway cenp00740
Organism: Comamonas endophytica (Prokaryotes > Bacteria > Betaproteobacteria > Comamonas)
Projected from a reference pathway through KEGG orthologs, so not all of it need apply to this organism.
Class: Metabolism > Metabolism of cofactors and vitamins

Riboflavin biosynthesis, plants and bacteria, GTP => riboflavin/FMN/FAD (module M00125, complete in this genome)
Step 1: GTP => 2,5-Diamino-6-(5-phospho-D-ribosylamino)pyrimidin-4(3H)-one. GTP + 4 H2O <=> Formate + 2,5-Diamino-6-(5-phospho-D-ribosylamino)pyrimidin-4(3H)-one + 2 Orthophosphate (R00425, EC 3.5.4.25). Catalysed by 3,4-dihydroxy 2-butanone 4-phosphate synthase / GTP cyclohydrolase II: ribBA (M9799_13515).
Step 2: 2,5-Diamino-6-(5-phospho-D-ribosylamino)pyrimidin-4(3H)-one => 5-Amino-6-(5'-phosphoribosylamino)uracil. 2,5-Diamino-6-(5-phospho-D-ribosylamino)pyrimidin-4(3H)-one + H2O <=> 5-Amino-6-(5'-phosphoribosylamino)uracil + Ammonia (R03459, EC 3.5.4.26). Catalysed by diaminohydroxyphosphoribosylaminopyrimidine deaminase / 5-amino-6-(5-phosphoribosylamino)uracil reductase: ribD (M9799_04010).
Step 3: 5-Amino-6-(5'-phosphoribosylamino)uracil => 5-Amino-6-(5'-phospho-D-ribitylamino)uracil. 5-Amino-6-(5'-phospho-D-ribitylamino)uracil + NADP+ <=> 5-Amino-6-(5'-phosphoribosylamino)uracil + NADPH + H+ (R03458, EC 1.1.1.193). Catalysed by diaminohydroxyphosphoribosylaminopyrimidine deaminase / 5-amino-6-(5-phosphoribosylamino)uracil reductase: ribD.
Step 4: 5-Amino-6-(5'-phospho-D-ribitylamino)uracil => 5-Amino-6-(1-D-ribitylamino)uracil. 5-Amino-6-(5'-phospho-D-ribitylamino)uracil + H2O <=> 5-Amino-6-(1-D-ribitylamino)uracil + Orthophosphate (R07280, EC 3.1.3.104). Catalysed by FMN hydrolase / 5-amino-6-(5-phospho-D-ribitylamino)uracil phosphatase: M9799_13990.
Step 5: New starting compound: D-Ribulose 5-phosphate => L-3,4-Dihydroxybutan-2-one 4-phosphate. D-Ribulose 5-phosphate <=> L-3,4-Dihydroxybutan-2-one 4-phosphate + Formate (R07281, EC 4.1.99.12). Catalysed by 3,4-dihydroxy 2-butanone 4-phosphate synthase / GTP cyclohydrolase II: ribBA.
Step 6: 5-Amino-6-(1-D-ribitylamino)uracil + L-3,4-Dihydroxybutan-2-one 4-phosphate => 6,7-Dimethyl-8-(D-ribityl)lumazine. 5-Amino-6-(1-D-ribitylamino)uracil + L-3,4-Dihydroxybutan-2-one 4-phosphate <=> 6,7-Dimethyl-8-(D-ribityl)lumazine + 2 H2O + Orthophosphate (R04457, EC 2.5.1.78). Catalysed by 6,7-dimethyl-8-ribityllumazine synthase: M9799_12760, ribH (M9799_13510).
Step 7: 6,7-Dimethyl-8-(D-ribityl)lumazine => Riboflavin. 2 6,7-Dimethyl-8-(D-ribityl)lumazine <=> Riboflavin + 5-Amino-6-(1-D-ribitylamino)uracil (R00066, EC 2.5.1.9). Catalysed by riboflavin synthase: M9799_04015.
Step 8: Riboflavin => FMN. ATP + Riboflavin <=> ADP + FMN (R00549, EC 2.7.1.26). Catalysed by riboflavin kinase / FMN adenylyltransferase: M9799_04785.
Step 9: FMN => FAD. ATP + FMN <=> Diphosphate + FAD (R00161, EC 2.7.7.2). Catalysed by riboflavin kinase / FMN adenylyltransferase: M9799_04785.

Further reactions
FMN => Riboflavin. FMN + H2O <=> Riboflavin + Orthophosphate (R00548, EC 3.1.3.102). Catalysed by FMN hydrolase / 5-amino-6-(5-phospho-D-ribitylamino)uracil phosphatase: M9799_13990.
Reduced FMN => Dimethylbenzimidazole. Reduced FMN + Oxygen <=> Dimethylbenzimidazole + D-Erythrose 4-phosphate + H2O (R09083, EC 1.13.11.79). Catalysed by 5,6-dimethylbenzimidazole synthase: bluB (M9799_00025), bluB (M9799_01990).
FMN => Reduced FMN. Reduced FMN + NADP+ <=> FMN + NADPH + H+ (R05706, EC 1.5.1.38). Catalysed by FMN reductase: ssuE (M9799_03175).

Modules complete in this genome
Riboflavin biosynthesis, plants and bacteria, GTP => riboflavin/FMN/FAD (M00125)
